# Araip.VR4NX targets (part 3 of 4)

Organism: Arachis ipaensis
Source: PlantRegMap
Method: promoter scan with the factor's binding motif, no further support

Genes with the motif in their promoter, continued:
Araip.V4FS2, Araip.Z72M9, Araip.026GV, Araip.62P0G, Araip.K48V4, Araip.IE5MN, Araip.P34Y4, Araip.IN8ZX, Araip.BEK3Y, Araip.C7XEG, Araip.XA6QM, Araip.JU62G, Araip.T3MTJ, Araip.6E7BH, Araip.0B5Q5, Araip.GUV6B, Araip.KE2KQ, Araip.WK9NF, Araip.GN10Z, Araip.EBI08, Araip.HTA9A, Araip.4R85D, Araip.CXG57, Araip.298B7, Araip.5Q5JK,
Araip.2Y26M, Araip.R6LDD, Araip.FEJ29, Araip.NG4UX, Araip.DDT4X, Araip.0722Z, Araip.2B1HY, Araip.5U1FU, Araip.Q3337, Araip.XTS8U, Araip.UA35F, Araip.SG9ST, Araip.2YE37, Araip.PLA9S, Araip.QN614, Araip.KN7RF, Araip.MW2PE, Araip.VKB3S, Araip.PFH2D, Araip.YQW33, Araip.U4D8B, Araip.39QP6, Araip.S9E3J, Araip.G7L08, Araip.CA5BZ,
Araip.YVW4A, Araip.P91HW, Araip.J0NWK, Araip.E3ZYM, Araip.Q0XQH, Araip.W9SFE, Araip.EYS96, Araip.NB2YB, Araip.D4SGT, Araip.J87TP, Araip.CKA6P, Araip.PP1H0, Araip.H0MMX, Araip.U4SN7, Araip.2D3N5, Araip.2T9EV, Araip.Q5431, Araip.V33EY, Araip.KS3A6, Araip.L91K6, Araip.WX2AU, Araip.V85MR, Araip.ZA1DN, Araip.P423B, Araip.8B9AF,
Araip.M3R0P, Araip.R6JUN, Araip.46W2I, Araip.V7DHK, Araip.95H9I, Araip.I2DE4, Araip.A21Z7, Araip.Q9XSC, Araip.SM08A, Araip.M3VE3, Araip.8RE9Y, Araip.2W5R5, Araip.7E0C4, Araip.MXJ8P, Araip.KKW73, Araip.X6T08, Araip.5FU91, Araip.Q4WS8, Araip.P0LZ1, Araip.87K6S, Araip.05HR5, Araip.B6HUQ, Araip.ST3FG, Araip.4Y78T, Araip.LN188,
Araip.NR5B5, Araip.C82R5, Araip.XCD66, Araip.YTI05, Araip.K1DJ5, Araip.Q2JEB, Araip.QYG0F, Araip.L8G4T, Araip.ZPH90, Araip.M87GM, Araip.K55I7, Araip.1VN1Z, Araip.371ZH, Araip.PFD9B, Araip.56FR7, Araip.256VQ, Araip.59ZNY, Araip.G4MI2, Araip.Q0R4V, Araip.U8SQI, Araip.TP226, Araip.AI1YP, Araip.87KKE, Araip.D99M2, Araip.7MJ2M,
Araip.TL28X, Araip.75XZF, Araip.KPB1S, Araip.TE12R, Araip.83U1D, Araip.CW7EC, Araip.T3AKP, Araip.K3GK4, Araip.2G6IA, Araip.MXB3B, Araip.VN23T, Araip.V57DI, Araip.78TK8, Araip.RAG9J, Araip.WIZ5S, Araip.E346T, Araip.AEV9M, Araip.91144, Araip.SPH8C, Araip.EZD13, Araip.ZX54I, Araip.8BB4D, Araip.X2AP6, Araip.SZ79B, Araip.C4GAT,
Araip.36BHX, Araip.LUF64, Araip.38IS1, Araip.WPE9X, Araip.XE5HE, Araip.1Y0FU, Araip.R72Z7, Araip.H4HC9, Araip.EX0TX, Araip.RT6FK, Araip.88U3C, Araip.S0U30, Araip.G7F8Y, Araip.TQ565, Araip.21FPM, Araip.UDY7U, Araip.BD51K, Araip.FP2K2, Araip.15BVC, Araip.WH95Q, Araip.W0R6D, Araip.3UE1W, Araip.CNQ48, Araip.W8ZP9, Araip.001AN,
Araip.1Y703, Araip.XZ0LX, Araip.SN28B, Araip.X57F0, Araip.WCN7X, Araip.QDL0D, Araip.3T9JH, Araip.RP1HV, Araip.BZ4NA, Araip.X10KQ, Araip.GKP33, Araip.RPP7Y, Araip.2Q8QC, Araip.QH6UD, Araip.ZG58E, Araip.90JS8, Araip.G9T10, Araip.D1NLX, Araip.8A9CR, Araip.BJM1C, Araip.S95J4, Araip.VB4KC, Araip.62APN, Araip.H244F, Araip.WT55S,
Araip.WUC6D, Araip.WWE5Q, Araip.VYK9W, Araip.DJY7D, Araip.ZVT0R, Araip.A4TGA, Araip.2R1JW, Araip.SCT4C, Araip.HH5DC, Araip.0CR6R, Araip.CDY30, Araip.I1QLT, Araip.60FQH, Araip.ZQ3CB, Araip.J9LVH, Araip.BS9NN, Araip.48Z21, Araip.MR3NT, Araip.U3R1R, Araip.646BV, Araip.ISL4U, Araip.25V4H, Araip.TA3R1, Araip.ZIE7L, Araip.0NL51,
Araip.CD6XJ, Araip.0KJ6A, Araip.GL9AE, Araip.1J7W2, Araip.YT7PR, Araip.R96TM, Araip.Z7SA4, Araip.DY62Y, Araip.D59X4, Araip.2Z17F, Araip.R3DAE, Araip.M6LHL, Araip.ZLS16, Araip.P6A5Q, Araip.FW8RP, Araip.H1ZVY, Araip.5TZ98, Araip.JN120, Araip.QJ6JB, Araip.2EF8E, Araip.8T85I, Araip.K4YB2, Araip.LVU9Z, Araip.RPL4T, Araip.KL8C5,
Araip.ZDT9K, Araip.V8608, Araip.ISG9Z, Araip.A0J3U, Araip.5H15X, Araip.6D7RY, Araip.Q84YK, Araip.ZD7NF, Araip.K5AAA, Araip.GQ9U8, Araip.78TCQ, Araip.QP2XD, Araip.K3RVL, Araip.T8HLS, Araip.II1CF, Araip.FX9RS, Araip.YK4N9, Araip.P87L9, Araip.ISZ7W, Araip.6F7K8, Araip.JQE1P, Araip.SXR8P, Araip.1UL10, Araip.DH0V0, Araip.N2VCI,
Araip.K8CUM, Araip.XX28B, Araip.SAR5G, Araip.93JWP, Araip.Z1R94, Araip.17N8L, Araip.67Z7X, Araip.95A8A, Araip.12TI6, Araip.B0DWI, Araip.9J1K0, Araip.4P87L, Araip.116MM, Araip.LZ85S, Araip.MSP0A, Araip.IW6NU, Araip.91EPR, Araip.HFR7E, Araip.3V1UN, Araip.VA7HF, Araip.82TSZ, Araip.L7XU7, Araip.WXT88, Araip.QK7TW, Araip.JCW5H,
Araip.Z3KJR, Araip.G8BKX, Araip.B0C0H, Araip.X26F2, Araip.PY9U5, Araip.83N9U, Araip.KLW73, Araip.V9W0G, Araip.XQS36, Araip.R2BZI, Araip.33UL3, Araip.VEV8X, Araip.IHI8C, Araip.8YS8Y, Araip.GFH7L, Araip.VZ5YU, Araip.44VYU, Araip.254CS, Araip.NB3IN, Araip.32XGH, Araip.Y6HJP, Araip.P79SS, Araip.MJT6H, Araip.2ZD7T, Araip.5MD11,
Araip.E5LTC, Araip.S3TK4, Araip.E391T, Araip.R9W64, Araip.G2BER, Araip.IJN8L, Araip.Z6TSS, Araip.9W150, Araip.S6XA0, Araip.JGS8U, Araip.HT6MM, Araip.TL612, Araip.J0ASE, Araip.T5Z6Z, Araip.9Z9XR, Araip.ST14H, Araip.RXA31, Araip.5SR4K, Araip.YY61V, Araip.M45ZU, Araip.L28UC, Araip.56LBV, Araip.BS2HR, Araip.NLJ4B, Araip.966VL,
Araip.TG9X9, Araip.FJ1PB, Araip.A85FN, Araip.63HA5, Araip.C4HFA, Araip.S9NHG, Araip.H485M, Araip.AY4U5, Araip.WB7IL, Araip.P2MP0, Araip.P3PV3, Araip.6VR42, Araip.HSJ5E, Araip.DH1E6, Araip.LL89K, Araip.7DL1X, Araip.A9MKF, Araip.M7NVA, Araip.69PSI, Araip.J7LWY, Araip.10W8M, Araip.N5LTC, Araip.6XD7V, Araip.YX64B, Araip.5K37A,
Araip.K58X9, Araip.ZI822, Araip.G9ZI8, Araip.6N0Y1, Araip.0WR7D, Araip.M37G9, Araip.H6IA7, Araip.7YZ6A, Araip.RQ1J5, Araip.HYU2Z, Araip.MRJ9L, Araip.PA315, Araip.C5P37, Araip.L519U, Araip.M08U6, Araip.2CW53, Araip.GW53W, Araip.HC3YR, Araip.6VT6V, Araip.C2IXB, Araip.66GXB, Araip.M791V, Araip.KP2HT, Araip.EHP25, Araip.00FQ0,
Araip.2W5X5, Araip.EFA16, Araip.GB543, Araip.6QI26, Araip.8M4MC, Araip.YVU09, Araip.QS8ER, Araip.E1RAS, Araip.GQ0RD, Araip.XY52C, Araip.G4AQ5, Araip.V3U5X, Araip.5PB4M, Araip.KQ9G3, Araip.0SG8W, Araip.6Y1SP, Araip.RL5KC, Araip.7X4IG, Araip.DM4R2, Araip.B70E8, Araip.25X86, Araip.YH6FZ, Araip.1L67X, Araip.P6VI6, Araip.929NY,
Araip.WT6N0, Araip.BJ9CF, Araip.6K7BL, Araip.SWG9K, Araip.IWQ5Y, Araip.X18T7, Araip.X840B, Araip.72Y3Y, Araip.SHT3U, Araip.AR1XP, Araip.5W8ET, Araip.IP1JD, Araip.JVJ09, Araip.QI669, Araip.RNE4C, Araip.RE11A, Araip.JIB02, Araip.F4A5I, Araip.K56H2, Araip.UQ5NH, Araip.B2JYZ, Araip.QE1MX, Araip.Y9AN4, Araip.JRR2K, Araip.L8WY1,
Araip.V0Z7U, Araip.6210J, Araip.H15ZS, Araip.333QY, Araip.16HZH, Araip.77F1L, Araip.R8QY2, Araip.7X1IR, Araip.RZ6EX, Araip.N2BJ2, Araip.06A59, Araip.JPR65, Araip.1G3UE, Araip.SF964, Araip.WW4VY, Araip.7W8HP, Araip.ZJ1TJ, Araip.TEP2W, Araip.LA8JN, Araip.I8S6Q, Araip.U9Y4R, Araip.4AT3P, Araip.N7DET, Araip.7DY1V, Araip.L8W42,
Araip.ML2E6, Araip.WRI31, Araip.WC34V, Araip.L2TZ2, Araip.XXR88, Araip.KP8LY, Araip.7D071, Araip.87MIE, Araip.3KR5V, Araip.78HJ7, Araip.JI06A, Araip.TB4C1, Araip.VF11V, Araip.8RL2K, Araip.K0K66, Araip.I97MI, Araip.AH1WN, Araip.2G28P, Araip.KTZ8D, Araip.L6DBS, Araip.S41HQ, Araip.R870C, Araip.K8SF0, Araip.FKW4L, Araip.CWN8K,
Araip.03SRG, Araip.H8K74, Araip.ZP9BD, Araip.FS9KX, Araip.JFP77, Araip.0301B, Araip.8551R, Araip.0S8MN, Araip.L5PVW, Araip.XC3K1, Araip.C52CW, Araip.WI1Q6, Araip.D4YV6, Araip.RV7I5, Araip.ZM8UZ, Araip.0L29C, Araip.MAA8B, Araip.90YM8, Araip.I5RQQ, Araip.GKC83, Araip.47GE4, Araip.U473Y, Araip.H5102, Araip.P48HV, Araip.46SXG,
Araip.U46FT, Araip.Z5P8K, Araip.8NY60, Araip.6NT76, Araip.N519S, Araip.B8XPZ, Araip.75NY1, Araip.540L5, Araip.VC2I3, Araip.D25HB, Araip.3Y9L4, Araip.SS6CJ, Araip.U0WXJ, Araip.QPT5R, Araip.P1M0F, Araip.26NNH, Araip.UUG0Y, Araip.UU70G, Araip.32407, Araip.4L2W6, Araip.SZ9NZ, Araip.U10LF, Araip.31NKH, Araip.P61QJ, Araip.82L5E,
Araip.Z5NBC, Araip.6F20R, Araip.LS3Z2, Araip.Z931C, Araip.KD7KV, Araip.VHM4J, Araip.8XC5V, Araip.80QLL, Araip.ZQ4EG, Araip.504QE, Araip.N6ZTJ, Araip.8T2GL, Araip.UI2R0, Araip.N9QES, Araip.CTC0U, Araip.UAD9A, Araip.D54B6, Araip.R006S, Araip.VT2PQ, Araip.N9KRJ, Araip.8X03Y, Araip.99NZF, Araip.N4R7Y, Araip.7T2ZY, Araip.3G6B2,
Araip.J00PK, Araip.YJY2F, Araip.A54EI, Araip.X2AYN, Araip.C56BZ, Araip.8500B, Araip.J9S3U, Araip.37MM8, Araip.GVK2U, Araip.U5SDE, Araip.FYJ9U, Araip.P8588, Araip.Y1P53, Araip.76IDI, Araip.S56UV, Araip.XRF82, Araip.A2R7S, Araip.Q8AEI, Araip.19GC5, Araip.ICE1V, Araip.868JW, Araip.4XN1X, Araip.XP1CY, Araip.YZ20X, Araip.IZH0X,
Araip.ZC2B1, Araip.LEK47, Araip.9SU7S, Araip.363DR, Araip.P3X4Z, Araip.57AWT, Araip.ZX027, Araip.GS8E3, Araip.Y89NJ, Araip.83LYV, Araip.U98N4, Araip.4EF42, Araip.PJJ4Q, Araip.08VZ4, Araip.DB5EM, Araip.Z2Z2R, Araip.43R1J, Araip.94FAY, Araip.56U89, Araip.AF9FL, Araip.G3KVX, Araip.RH3SI, Araip.GX4JH, Araip.B0ZFY, Araip.2361I,
Araip.2A64E, Araip.XIC7H, Araip.CTE1V, Araip.SCT8D, Araip.LIT8I, Araip.W3YFG, Araip.XB6R2, Araip.C94SG, Araip.LL96K, Araip.EK6VJ, Araip.U291S, Araip.P1GI9, Araip.A9UT9, Araip.QPH6A, Araip.UR4RW, Araip.Y2UYT, Araip.Q22YR, Araip.7IA4E, Araip.0ZR5Y, Araip.K6WV8, Araip.X62SY, Araip.16HPW, Araip.03ZTM, Araip.LD00S, Araip.703R7,
Araip.QI32R, Araip.AM208, Araip.FMM6X, Araip.H0CEM, Araip.S4KVV, Araip.8M9CC, Araip.1Z76P, Araip.QY8DB, Araip.MT4UN, Araip.EM5UC, Araip.E6Q02, Araip.49Q31, Araip.ZWQ00, Araip.ZLQ4Z, Araip.W694W, Araip.7C7GA, Araip.T4FCA, Araip.E7X8N, Araip.FX5SI, Araip.DW1N3, Araip.NYM6Q, Araip.J7WAX, Araip.599VJ, Araip.E1AQ6, Araip.139GK,
Araip.A5QBM, Araip.M7E1H, Araip.LA8PT, Araip.Q37BC, Araip.S8ZP2, Araip.YD4HP, Araip.6Z7EK, Araip.T4UG0, Araip.VZ4BS, Araip.P1PB7, Araip.IU0QF, Araip.BA0TH, Araip.9VG6I, Araip.IK3M2, Araip.57P4D, Araip.JQ1G2, Araip.F9L6J, Araip.KF033, Araip.80R5B, Araip.KVQ8U, Araip.RID67, Araip.18QQE, Araip.P7C7F, Araip.JKM82, Araip.XDV2I,
Araip.15GH3, Araip.G9SZK, Araip.D9D00, Araip.49NYC, Araip.8XS0S, Araip.5K2MS, Araip.CY7Y4, Araip.V23ZE, Araip.0311L, Araip.L8SZL, Araip.ID9SB, Araip.2056R, Araip.8U5EH, Araip.D9SLZ, Araip.7AL8W, Araip.39P36, Araip.WL151, Araip.N2RSK, Araip.21M04, Araip.K8H4V, Araip.IT4EA, Araip.KW03I, Araip.0BZ8N, Araip.XLI18, Araip.HG1E3,
Araip.08X57, Araip.M7BIH, Araip.69PE3, Araip.FL27H, Araip.QUP58, Araip.5Q2N5, Araip.2Q596, Araip.Z132L, Araip.XI6KH, Araip.ERK8X, Araip.BN4Y0, Araip.5605H, Araip.QC3DU, Araip.VXC67, Araip.BA81X, Araip.HA38X, Araip.J914T, Araip.BZ40J, Araip.XI3RH, Araip.T9C3C, Araip.SJM03, Araip.RH70W, Araip.WID3K, Araip.TRT2Z, Araip.Z24EK,
Araip.57ZZX, Araip.4JT0Z, Araip.N57VC, Araip.71PA6, Araip.A8CV7, Araip.Y8CU1, Araip.X149Y, Araip.ND3MF, Araip.Z1N03, Araip.DC4PN, Araip.0B1SG, Araip.B8ACP, Araip.5BG2T, Araip.E1UDU, Araip.G9AL8, Araip.0C5SJ, Araip.CRN0E, Araip.H30ST, Araip.YY16W, Araip.4X0AH, Araip.X366D, Araip.37WLW, Araip.09GEF, Araip.M90ED, Araip.B18UN,
Araip.0475C, Araip.T34LE, Araip.3QQ5E, Araip.K02G8, Araip.K1SAD, Araip.WTI3A, Araip.MH7E2, Araip.X6HGP, Araip.AFW6C, Araip.R76XX, Araip.MK7PU, Araip.F02SJ, Araip.BTF60, Araip.Z3YEK, Araip.TEL6E, Araip.AKQ9S, Araip.V4WT8, Araip.F29GY, Araip.ER0G1, Araip.AA5NQ, Araip.1B3FA, Araip.L24NA, Araip.2B53H, Araip.5ED3F, Araip.8EL48,
Araip.KE79R, Araip.WPZ8Y, Araip.49KMP, Araip.4S753, Araip.9N69U, Araip.PB3YQ, Araip.Q0NRR, Araip.CIP7Q, Araip.K6VIM, Araip.JK5ZE, Araip.JK9NT, Araip.2LE64, Araip.32D4M, Araip.J6AHN, Araip.AY1GU, Araip.TH8PD, Araip.222D3, Araip.N474N, Araip.PV5UY, Araip.07C4G, Araip.NCB4V, Araip.1K8HQ, Araip.T5UF6, Araip.0GY6E, Araip.N60LZ,
Araip.D16QR, Araip.RG2CK, Araip.YS6YV, Araip.0A72E, Araip.BNQ7D, Araip.6R7MF, Araip.VN0A4, Araip.ATF8R, Araip.LJ0YJ, Araip.66JN7, Araip.91XK0, Araip.U752E, Araip.86J2T, Araip.UTZ6Y, Araip.U7R26, Araip.344D4, Araip.TQ2RZ, Araip.PDR5P, Araip.FR24P, Araip.RU2WF, Araip.V6XPZ, Araip.KH29R, Araip.2XD5X, Araip.RQP5I, Araip.H63VP,
Araip.L9VPS, Araip.264VL, Araip.7B7MV, Araip.I7KQL, Araip.P7DTV, Araip.51SEI, Araip.NDR0B, Araip.B8J3R, Araip.FP48V, Araip.1JA95, Araip.U08IH, Araip.0S9TE, Araip.A3RD6, Araip.PGX8V, Araip.0D160, Araip.AG87Q, Araip.S6815, Araip.8J47Q, Araip.245BC, Araip.WR5CW, Araip.C0Z69, Araip.HRH30, Araip.8M0RG, Araip.HDD5U, Araip.GRM57,
Araip.48JP1, Araip.42H5M, Araip.IF23W, Araip.17FGG, Araip.1W5EL, Araip.KU7FX, Araip.MI0ZV, Araip.7U0RM, Araip.HPN7C, Araip.14067, Araip.LYX6B, Araip.Q2JPR, Araip.HPE6X, Araip.UC4CT, Araip.H2SSN, Araip.U2B8S, Araip.76UVC, Araip.FUN0B, Araip.VW11I, Araip.U6HL7, Araip.HH13B, Araip.737CS, Araip.C7G4E, Araip.56CGY, Araip.PA7VE,
Araip.H81H9, Araip.L7T89, Araip.9T5G2, Araip.RDA4Z, Araip.SEJ0X, Araip.E2CT0, Araip.0778V, Araip.27IT7, Araip.V3PML, Araip.N0Y4L, Araip.34QIL, Araip.72JTP, Araip.L25X8, Araip.125MX, Araip.S5GVB, Araip.U8CGF, Araip.1V67D, Araip.K7RQS, Araip.CX2J8, Araip.FSX29, Araip.5012K, Araip.R4ECT, Araip.URF67, Araip.ARE8G, Araip.BE1DM,
Araip.FFQ75, Araip.ZU4HE, Araip.XJ7WN, Araip.G779L, Araip.H54SK, Araip.SZ0NQ, Araip.HUQ8Q, Araip.NE3HD, Araip.T6E4X, Araip.U1PIS, Araip.IZ7UF, Araip.UKG53, Araip.LIR2P, Araip.2ZD7B, Araip.ML7HW, Araip.HG981, Araip.99AN8, Araip.TQ7YN, Araip.7D96E, Araip.44R05, Araip.CT6FK, Araip.CR951, Araip.LY1H0, Araip.X4U9P, Araip.CU2QD,
Araip.C3VLM, Araip.SXZ2P, Araip.Q6IHV, Araip.J6KI9, Araip.2EL0K, Araip.J75KM, Araip.52ZM1, Araip.HX6JA, Araip.CHG5C, Araip.NB5U6, Araip.TVA39, Araip.M4PVM, Araip.VM3KH, Araip.A5QCH, Araip.J5ZP0, Araip.RV2U5, Araip.I1ZW3, Araip.FVY7Y, Araip.LUW9Y, Araip.ZBV71, Araip.HZ9KC, Araip.L2TJM, Araip.BBW8B, Araip.EBV1Y, Araip.Z1FA8,
Araip.FE3M6, Araip.U8FVY, Araip.U1PIY, Araip.DY0FE, Araip.UM5IV, Araip.19DUL, Araip.XV528, Araip.X4QTV, Araip.KMI33, Araip.FP6KG, Araip.D8R69, Araip.9H9EY, Araip.556GV, Araip.13H0V, Araip.YTZ7H, Araip.W19XT, Araip.WIQ15, Araip.R3WT8, Araip.A8YH6, Araip.X883S, Araip.SBV0J, Araip.SR57X, Araip.BR84X, Araip.I34RY, Araip.A4RFV,
Araip.K7MD7, Araip.L8DL3, Araip.43MGU, Araip.2H071, Araip.HSC8N, Araip.AP8LU, Araip.0Y7IG, Araip.42HSM, Araip.2Q3AI, Araip.9YL2S, Araip.LYI86, Araip.X4GVE, Araip.B8VKR, Araip.U24B2, Araip.K5IQ5, Araip.VM97J, Araip.75VYK, Araip.QE28C, Araip.3S40C, Araip.Q0TI9, Araip.TSD3T, Araip.W3KIG, Araip.SQ838, Araip.NQ471, Araip.VN7T4,
Araip.H3P5V, Araip.882QD, Araip.TA5I6, Araip.2B9XL, Araip.6V57K, Araip.WNB2K, Araip.H2KDW, Araip.HIZ4E, Araip.HC3DT, Araip.ISI3L, Araip.VK5CJ, Araip.B3AFK, Araip.C0BBN, Araip.TQS5U, Araip.LQ0XU, Araip.NF0H7, Araip.EX8PA, Araip.85XCQ, Araip.G2X2P, Araip.0JN1N, Araip.IRP0G, Araip.HYL9S, Araip.U4091, Araip.W5S9P, Araip.EAZ0R,
Araip.SM2W1, Araip.PN8V4, Araip.3237Z, Araip.F9D3A, Araip.UPP50, Araip.IJ69W, Araip.TB50A, Araip.46JNK, Araip.ZDG01, Araip.4J7S7, Araip.BS40A, Araip.KW8WN, Araip.EM19V, Araip.2T08L, Araip.38KWX, Araip.EZ9B8, Araip.GCJ0X, Araip.3047C, Araip.Q7BSV, Araip.1R1RN, Araip.SAW52, Araip.5TN38, Araip.H9A9E, Araip.KAK5N, Araip.1A75R,
Araip.Z5G59, Araip.P2XSS, Araip.Z24R2, Araip.R72C5, Araip.V6PUW, Araip.HS982, Araip.V5PXT, Araip.RN23D, Araip.18NYT, Araip.SI1ZK, Araip.NP5CT, Araip.ES5EJ, Araip.6PJ8B, Araip.QJ7G3, Araip.A523G, Araip.MUK84, Araip.SGA37, Araip.RSF1H, Araip.E2F4W, Araip.D3SGH, Araip.AP88X, Araip.LZ8HP, Araip.V9LL2, Araip.97J71, Araip.5J881,
Araip.7C64M, Araip.UZ48U, Araip.B8ZC0, Araip.669KS, Araip.7PQ28, Araip.T7L11, Araip.83H1C, Araip.MX0WZ, Araip.CP47S, Araip.T9L48, Araip.5RL7I, Araip.ZI3RF, Araip.I8PWW, Araip.GS20D, Araip.G2VTY, Araip.EMZ9F, Araip.BN5I1, Araip.75MZ6, Araip.BQ6RJ, Araip.MMG8G, Araip.SB0RW, Araip.83671, Araip.5T83W, Araip.TL0AY, Araip.3MQ5C,
Araip.4H3RV, Araip.X6QP4, Araip.EGS0W, Araip.MPF8R, Araip.WX2SF, Araip.9TZ5R, Araip.FMT36, Araip.A06AV, Araip.Z2S9D, Araip.275XA, Araip.EQD08, Araip.1V0Y8, Araip.V0D3K, Araip.TD5CB, Araip.IV0AN, Araip.94ZN6, Araip.BU5VM, Araip.GI6B7, Araip.FBH15, Araip.EMI4R, Araip.880NV, Araip.DNS1S, Araip.R69QU, Araip.WVR19, Araip.EFV7I,
Araip.T0HC2, Araip.35PIJ, Araip.P1R9H, Araip.S2TBM, Araip.N8RKW, Araip.LZ33Y, Araip.K1692, Araip.3E50X, Araip.K7YE2, Araip.DW8GW, Araip.ZKH0K, Araip.E874C, Araip.F8U7F, Araip.9CH5Z, Araip.8U122, Araip.B6F4A, Araip.4M4EM, Araip.14VDU, Araip.9V70N, Araip.WAS0J, Araip.15N6Y, Araip.JR03F, Araip.I5UTC, Araip.RL5AM, Araip.N7Y38,
Araip.JY2CI, Araip.E9KTC, Araip.5BD6C, Araip.9W9E2, Araip.5FL09, Araip.SE9DS, Araip.7F16U, Araip.2HU43, Araip.ME4G2, Araip.6L5KM, Araip.EEC58, Araip.2Y1DD, Araip.35N47, Araip.DIA58, Araip.TPP6F, Araip.MGQ71, Araip.WF8NV, Araip.PQ1FS, Araip.XJ715, Araip.MR9E7, Araip.95C8Z, Araip.W7WNB, Araip.QK8JP, Araip.C0P9S, Araip.C22FF,
Araip.IY4FZ, Araip.AG8YT, Araip.J8PPF, Araip.IF9S9, Araip.VLL09, Araip.FS20H, Araip.K77RU, Araip.0X7ZE, Araip.1P1FF, Araip.0446X, Araip.JQ9KH, Araip.CB94A, Araip.1ZK8J, Araip.JDH20, Araip.647BE, Araip.C9LY9, Araip.34RAV, Araip.2G9X0, Araip.YJ8QA, Araip.2YE6G, Araip.IN8QT, Araip.Y4Z56, Araip.7FS6W, Araip.RD2P3, Araip.LR314,
Araip.I7ZGU, Araip.03DIX, Araip.1V1X0, Araip.HB9YP, Araip.9I0IM, Araip.ESM1V, Araip.T5DLA, Araip.A9R22, Araip.15GFF, Araip.DZT39, Araip.Y9IQB, Araip.1FK63, Araip.8U690, Araip.T11WV, Araip.SD3KX, Araip.A629F, Araip.2S31J, Araip.SY1ZQ, Araip.BBR5D, Araip.8Z9LN, Araip.CU8MN, Araip.KM7FS, Araip.TIZ51, Araip.60Q0E, Araip.V2LRG,
Araip.59LK4, Araip.6KE2F, Araip.Z6SP1, Araip.3W2E6, Araip.5CZ5R, Araip.30RSE, Araip.XU8KD, Araip.KX93R, Araip.G0KQK, Araip.VD076, Araip.A4Y4Y, Araip.S8ZYE, Araip.E0W6R, Araip.N6N7A, Araip.VP3DZ, Araip.4V899, Araip.V16E1, Araip.707PD, Araip.V2R6Y, Araip.MR2TJ, Araip.YU75F, Araip.NBA03, Araip.F5ZQ4, Araip.U7H1Q, Araip.E43D4,
Araip.RMF9N, Araip.H26D5, Araip.G085N, Araip.5Q8RW, Araip.CP2IV, Araip.0P1TA, Araip.RY1IC, Araip.165AU, Araip.5XR69, Araip.I5WRQ, Araip.LJA89, Araip.P5U91, Araip.L9HT2, Araip.IDH2T, Araip.IG31N, Araip.U19EC, Araip.H99F9, Araip.G9ELE, Araip.HGX4C, Araip.328GZ, Araip.HYB44, Araip.VL48N, Araip.29TIB, Araip.DL86S, Araip.PZ3FG,
Araip.PQX5V, Araip.QTI1N, Araip.DZS8P, Araip.I9IDS, Araip.884YM, Araip.GJN4Y, Araip.E2YUD, Araip.6749X, Araip.1I1JH, Araip.ZJW0F, Araip.Z3V7M, Araip.73VEI, Araip.77WYN, Araip.DY5DY, Araip.V3BC8, Araip.N1KVL, Araip.TH7G0, Araip.SDT9P, Araip.DT0PI, Araip.Y51FS, Araip.S18S1, Araip.XG2Y6, Araip.EN88B, Araip.W08DN, Araip.MIY8R,
Araip.Q2ZTX, Araip.D5BTT, Araip.I5AXB, Araip.B4L66, Araip.TWJ7B, Araip.E26FT, Araip.00YKD, Araip.3V9YR, Araip.M2TSH, Araip.1Y87C, Araip.19TXN, Araip.AW51S, Araip.CC12H, Araip.S9W2D, Araip.PL33P, Araip.RX4DL, Araip.K754F, Araip.H4SLN, Araip.MGA4W, Araip.D3EYV, Araip.XZ2LF, Araip.GP5GN, Araip.50DA0, Araip.0Z0CW, Araip.MH3Z9,
Araip.BH9LK, Araip.E454H, Araip.78XZ4, Araip.76MDQ, Araip.G26F0, Araip.6M3X4, Araip.SX8DW, Araip.B0NA7, Araip.D59I5, Araip.010DV, Araip.YM3WQ, Araip.IXA3M, Araip.5R5N0, Araip.X7U4U, Araip.61SU1, Araip.57XX2, Araip.I4SEA, Araip.J80SY, Araip.DNT82, Araip.X1TLV, Araip.X0A7H, Araip.6N5JP, Araip.24TNQ, Araip.KA49D, Araip.K65JZ,
Araip.KKA0A, Araip.2LZ6R, Araip.IPV2S, Araip.SSR3W, Araip.26AKM, Araip.FA04N, Araip.H3C8N, Araip.5F3C7, Araip.M80H6, Araip.95TK4, Araip.XEM8X, Araip.B0Y7L, Araip.Q2YHX, Araip.LZJ1L, Araip.H8VES, Araip.DL48V, Araip.L2S5R, Araip.TQF5F, Araip.RSP5S, Araip.4TC7P, Araip.NCQ99, Araip.H9Z2N, Araip.DAC9M, Araip.LS077, Araip.J84DZ,
Araip.P4XV6, Araip.L76R8, Araip.E5IQA, Araip.KM5N5, Araip.V88QY, Araip.7R20U, Araip.AY7UQ, Araip.GEP6C, Araip.U0SI1, Araip.BBV0C, Araip.LWR36, Araip.AZ5LA, Araip.M498N, Araip.H8FRU, Araip.4R5UA, Araip.ZBM8Y, Araip.M9P00, Araip.71CS3, Araip.21V90, Araip.PU0V9, Araip.DZN00, Araip.FGD23, Araip.J7EFH, Araip.6S8GT, Araip.GF8PG,
Araip.2K3YY, Araip.D14IE, Araip.0J1DV, Araip.ZWB49, Araip.JYE48, Araip.02ZNV, Araip.LV6BL, Araip.V41PV, Araip.8IG75, Araip.F8R0Y, Araip.9438R, Araip.G58DX, Araip.6P2F9, Araip.XG6G1, Araip.UG2IG, Araip.6GW8K, Araip.8QR0J, Araip.RWR0H, Araip.D1SX8, Araip.KK8YW, Araip.4J20T, Araip.C6URP, Araip.H5FJR, Araip.8LK9Y, Araip.5B62N,
Araip.V53DN, Araip.473K7, Araip.89D75, Araip.TWB47, Araip.0D6IJ, Araip.NR6XA, Araip.8B0AR, Araip.1W0NA, Araip.8IT15, Araip.9JQ7E, Araip.SLK3A, Araip.389AW, Araip.M0E0U, Araip.YW6X3, Araip.C55LZ, Araip.0X1KS, Araip.HB4AE, Araip.E00MA, Araip.YXC37, Araip.LZ928, Araip.CI6MH, Araip.FI9WY, Araip.R654P, Araip.KVZ2F, Araip.H8D7D,
Araip.5C8LF, Araip.XWN3F, Araip.XP5YM, Araip.60R67, Araip.R14DN, Araip.46U04, Araip.GYY8S, Araip.P67F1, Araip.CHM06, Araip.7D99U, Araip.N9GFE, Araip.JE2NP, Araip.V3F71, Araip.SF01D, Araip.C0Q51, Araip.RE6G3, Araip.QE4NL, Araip.14FTC, Araip.Z1KYK, Araip.ECA4Q, Araip.SFD3C, Araip.H6QSZ, Araip.SZ7Q5, Araip.UPG6G, Araip.RH22Z,
Araip.DCZ07, Araip.CQY6V, Araip.N9764, Araip.SGL0B, Araip.704CD, Araip.9B97P, Araip.M9P2G, Araip.Z77CR, Araip.L5CJ5, Araip.QU7SE, Araip.UWF1Y, Araip.L7J51, Araip.TN0VE, Araip.56LLN, Araip.N8J8H, Araip.7KT8S, Araip.1L14E, Araip.J3Y4W, Araip.Q87JK, Araip.TN5LP, Araip.FU1NP, Araip.HH4UQ, Araip.EN4UY, Araip.S98GY, Araip.J4QYV,
Araip.06M22, Araip.5N24I, Araip.K56RN, Araip.LKG7G, Araip.XEA6C, Araip.2L6GF, Araip.45K6W, Araip.TR27J, Araip.S8ZYY, Araip.10TQ4, Araip.A74JQ, Araip.B52UH, Araip.DT5CE, Araip.MH15E, Araip.QT4K4, Araip.EM9HZ, Araip.N1JNC, Araip.8PX5J, Araip.2HW6R, Araip.7F67X, Araip.UNK6B, Araip.PF9C2, Araip.5H75Y, Araip.C7IY0, Araip.M34EB,
Araip.1D2TW, Araip.VM0ZL, Araip.Y6IHQ, Araip.A66TN, Araip.PFD2H, Araip.TDK1X, Araip.56YWY, Araip.66LLC, Araip.82TP8, Araip.NY5B8, Araip.8Q3IH, Araip.G5Z1P, Araip.C95X7, Araip.YC0K3, Araip.1I33I, Araip.U2YH3, Araip.498D5, Araip.MU3T5, Araip.52X28, Araip.6RZ29, Araip.CLK0K, Araip.EI0SQ, Araip.2D3EB, Araip.9QV8Y, Araip.I1DFI,
Araip.07FTY, Araip.0L3P7, Araip.JN4EG, Araip.386YD, Araip.DRR14, Araip.F7LZQ, Araip.R83UM, Araip.Z2UT4, Araip.RX0KJ, Araip.TM76J, Araip.3ET07, Araip.KG67D, Araip.SD6FV, Araip.4E8KA, Araip.TVQ3P, Araip.LD0GJ, Araip.0E25I, Araip.9E9BV, Araip.Q54JE, Araip.84U6K, Araip.JP12S, Araip.P3BCC, Araip.PEY4H, Araip.S2MZB, Araip.AB7EL,
Araip.XUC1B, Araip.3P8WL, Araip.48NMT, Araip.SI8I8, Araip.DJR7U, Araip.C56IQ, Araip.W3PJ9, Araip.Q4V47, Araip.UV2PE, Araip.BJ0L7, Araip.VGJ9R, Araip.QV08P, Araip.3DN9J, Araip.TZ8YL, Araip.5Z63N, Araip.LPE2K, Araip.2H669, Araip.68N5F, Araip.94J2H, Araip.2LY4M, Araip.D2SBD, Araip.B0DLA, Araip.RW0QN, Araip.H8Z88, Araip.Y73EC,
Araip.21GC3, Araip.G1TNJ, Araip.YCD8P, Araip.9V28V, Araip.58HHU, Araip.R7G82, Araip.D02GP, Araip.U2VRF, Araip.NH7T4, Araip.MCQ0L, Araip.PS29Z, Araip.5X1E3, Araip.82GLE, Araip.0MH49, Araip.ZEF7Z, Araip.5N69S, Araip.SI9K6, Araip.SM4TB, Araip.TFV2J, Araip.T8K38, Araip.5TL8Y, Araip.V6GJM, Araip.SJE6C, Araip.CDG6E, Araip.SRQ5U,
Araip.R9SG0, Araip.B3ACN, Araip.G1MI7, Araip.IY1V3, Araip.TGH67, Araip.2UE7A, Araip.AK7AK, Araip.AU4RC, Araip.94FRW, Araip.CXF88, Araip.B3QST, Araip.MJE46, Araip.LZP77, Araip.MZZ92, Araip.C28HQ, Araip.KCN9Q, Araip.73UEX, Araip.IE5FR, Araip.3F4LC, Araip.DK6KG, Araip.T6RT3, Araip.R39EK, Araip.LC581, Araip.C36K1, Araip.UIW35,
Araip.KII4P, Araip.XTW4A, Araip.NRM5G, Araip.22DFM, Araip.Q6WTW, Araip.BY5SK, Araip.YBS5U, Araip.CWZ66, Araip.R1DVQ, Araip.QQ6TU, Araip.X45KN, Araip.LK7AJ, Araip.9A39Y, Araip.L1CAH, Araip.4C0FP, Araip.R2UGU, Araip.Z799T, Araip.C2LD1, Araip.4G53A, Araip.T5YYS, Araip.KHA2A, Araip.A17BX, Araip.VEX1J, Araip.M29QE, Araip.IG5LE,
Araip.G2CPJ, Araip.NY6RG, Araip.T3DBW, Araip.G8G7Y, Araip.S5590, Araip.QR0M8, Araip.DN6WY, Araip.0CJ5Z, Araip.VZ200, Araip.Y8EDR, Araip.PE3Y1, Araip.GJ7LV, Araip.J496S, Araip.ZJ9GZ, Araip.DKG32, Araip.JT0U1, Araip.P5P0L, Araip.Q3MUX, Araip.64TUX, Araip.E8195, Araip.VM8FV, Araip.I7YET, Araip.37FC1, Araip.M4P5P, Araip.EEM6X,
Araip.ZSU41, Araip.WXR0M, Araip.H2PQ2, Araip.2X33S, Araip.C5EKS, Araip.IN008, Araip.MQT1S, Araip.I3MA9, Araip.1A2N7, Araip.DNI71, Araip.Y9UWZ, Araip.0F4VC, Araip.GJZ4R, Araip.L1N3A, Araip.S0KQ7, Araip.H1TBG, Araip.6B0QP, Araip.A22ZE, Araip.X7ERC, Araip.J9MV4, Araip.DVB92, Araip.200MB, Araip.9NM67, Araip.8I39N, Araip.2NK6X,
Araip.T280I, Araip.8K3LN, Araip.N0AEC, Araip.EA9WI, Araip.93X4C, Araip.43PEK, Araip.KIT2P, Araip.WT8TE, Araip.KKN2G, Araip.YF0MC, Araip.HAM0F, Araip.KBI54, Araip.J1BEP, Araip.00WVB, Araip.G700X, Araip.JP9IG, Araip.AQC51, Araip.TEC0X, Araip.25L65, Araip.U4ARZ, Araip.J2TZS, Araip.GSF51, Araip.KL1K8, Araip.JMH5N, Araip.FS8RX,
Araip.S5JF4, Araip.T165J, Araip.8PQ18, Araip.K74WI, Araip.V7217, Araip.77PG7, Araip.VZW7E, Araip.MDT5U, Araip.KC1IS, Araip.F24C4, Araip.D3NXV, Araip.A522U, Araip.MAC4S, Araip.0417M, Araip.4R4C1, Araip.I6SNV, Araip.VTG7Z, Araip.YC14V, Araip.6R0Q8, Araip.RA0W7, Araip.PU2X3, Araip.RE7Y3, Araip.47TXA, Araip.H0U1V, Araip.ZG5HT,
Araip.NH8TE, Araip.US77A, Araip.PU20G, Araip.3L57J, Araip.MNW0W, Araip.2GV0M, Araip.G2P9Z, Araip.0F7E3, Araip.QZ4E9, Araip.U5NBJ, Araip.HXZ5T, Araip.0D4EB, Araip.5ZQ8X, Araip.E0DRL, Araip.T4R10, Araip.H8BE8, Araip.X9M41, Araip.LW0B8, Araip.NT8KP, Araip.V0WP4, Araip.IX44P, Araip.Y9WEE, Araip.WBT3S, Araip.F0Z9B, Araip.25IGU,
Araip.J59GK, Araip.7EY3N, Araip.76FUN, Araip.G6KJ2, Araip.8D78F, Araip.S680P, Araip.0H89L, Araip.UB685, Araip.UMC7Z, Araip.3CT8T, Araip.3AL8S, Araip.G5FKZ, Araip.GX9NA, Araip.F7QPQ, Araip.ZZ89Q, Araip.0G3VW, Araip.SRG8N, Araip.B361Q, Araip.74669, Araip.M0K3R, Araip.L9YEX, Araip.J57WK, Araip.EJ687, Araip.ELH1D, Araip.JUQ45,
Araip.FF6DE, Araip.QT8AM, Araip.7M1ZC, Araip.L12RT, Araip.P613X, Araip.MLX7R, Araip.SQ4AB, Araip.L1ZWE, Araip.UE4FG, Araip.N7N6Z, Araip.2YB3H, Araip.EY6KD, Araip.Q38L7, Araip.C36LC, Araip.TYL6Q, Araip.5582Q, Araip.TYV7G, Araip.XTY44, Araip.FM8TA, Araip.EVZ7H, Araip.3PK0P, Araip.33BD6, Araip.NHI3F, Araip.2I17C, Araip.37U9J,
Araip.BG5YS, Araip.Q5ZDX, Araip.6TB90, Araip.Y750F, Araip.V9GNF, Araip.0MB9K, Araip.JI6YF, Araip.QR8DQ, Araip.WMV7A, Araip.0TB3B, Araip.Q45TT, Araip.HM9I5, Araip.M3YUK, Araip.RNY3D, Araip.Y52PP, Araip.H1XGE, Araip.IT9HR, Araip.8SD3F, Araip.C0ZFN, Araip.JZK62, Araip.WKQ5G, Araip.XL4AZ, Araip.7WP1Y, Araip.BN9Y3, Araip.7DI11,
Araip.RR1YI, Araip.NME8Q, Araip.C1VA1, Araip.TF4MJ, Araip.BR0T6, Araip.WWK4F, Araip.79WPQ, Araip.437LL, Araip.CK6FF, Araip.H0H56, Araip.VR4NX, Araip.92EP4, Araip.D1WC5, Araip.RG4Q1, Araip.99PA2, Araip.FME0N, Araip.7J03Q, Araip.IU0JV, Araip.WUT0T, Araip.IP2E4, Araip.GPG26, Araip.47HYK, Araip.8N4DF, Araip.X09HZ, Araip.XK6YL,
Araip.53JGQ, Araip.TK9L2, Araip.W59LW, Araip.TM8D8, Araip.2B69S, Araip.T4PX0, Araip.BZ64T, Araip.KU37V, Araip.FKG2G, Araip.BXV13, Araip.4KZ9R, Araip.H11Y1, Araip.9U7K5, Araip.S35CQ, Araip.E8TE0, Araip.5SN9B, Araip.UIC3N, Araip.Z61A6, Araip.RTH86, Araip.7T4CY, Araip.C9LX5, Araip.SWR1G, Araip.ISM2C, Araip.X0MWQ, Araip.V59P2,
Araip.DZ8CI, Araip.I6HJK, Araip.UTP62, Araip.DM6MI, Araip.I1NI8, Araip.CJ7IG, Araip.ACR9K, Araip.8HX9V, Araip.LA07L, Araip.SKP9Y, Araip.Q0YSD, Araip.HW8E3, Araip.QW9LJ, Araip.CT5Q3, Araip.22MP2, Araip.F3VJT, Araip.H3LYB, Araip.D9X8W, Araip.KQ8YF, Araip.2528D, Araip.622ZX, Araip.NF8C1, Araip.QU8Y1, Araip.BTV23, Araip.83290,
Araip.569RT, Araip.U0GR3, Araip.235P7, Araip.3Z13H, Araip.XCB67, Araip.J7XBC, Araip.FD8C4, Araip.K4EX2, Araip.26AUX, Araip.MW3CX, Araip.MCH9G, Araip.JI1AM, Araip.FG5D9, Araip.X8SHM, Araip.WVU2E, Araip.SYT5W, Araip.82JRR, Araip.6Q4TC, Araip.V3FF6, Araip.H2UIN, Araip.3W8GW, Araip.PHM7Y, Araip.INF0Z, Araip.NGJ26, Araip.11BKV,
Araip.653SG, Araip.L74FF, Araip.KG47K, Araip.D9UGE, Araip.33GG2, Araip.Q9FKC, Araip.KTB45, Araip.X8XB2, Araip.43YQ5, Araip.DT8XF, Araip.CUS24, Araip.0CI34, Araip.K8M2V, Araip.361WM, Araip.FQD7U, Araip.ZB615, Araip.98UP7, Araip.F8WPU, Araip.B9G0I, Araip.CWT75, Araip.71B39, Araip.9P3Y0, Araip.R7APW, Araip.9B5MM, Araip.DI7GJ,
Araip.6ZT9G, Araip.JZ9QI, Araip.13XDD, Araip.P1EYD, Araip.5583C, Araip.8S0SK, Araip.0WB46, Araip.3P2H0, Araip.UEP1X, Araip.6JD6V, Araip.UP04B, Araip.60USQ, Araip.1897A, Araip.M08XH, Araip.ASJ70, Araip.19GBB, Araip.0D2JJ, Araip.A97AI, Araip.L8J5G, Araip.G72MA, Araip.CAX6Y, Araip.DQ6IL, Araip.5N6XF, Araip.S0YZI, Araip.VK84T,
Araip.1B1ZX, Araip.C5GXY, Araip.N20IE, Araip.37LGT, Araip.K03YI, Araip.SA2FR, Araip.H6H82, Araip.PV4TQ, Araip.WHD06, Araip.58HJG, Araip.68LUE, Araip.F05V5, Araip.R2MVZ, Araip.QUS0K, Araip.EP7K3, Araip.72YG4, Araip.JW9NE, Araip.YA5WE, Araip.A85AJ, Araip.AVR8T, Araip.VA5LK, Araip.IG4I1, Araip.ZQ9EU, Araip.S4GGT, Araip.1UL19,
Araip.L421X, Araip.S54LE, Araip.FAS21, Araip.3KW9Q, Araip.JJ7LT, Araip.N06CN, Araip.49S7T, Araip.G4DKZ, Araip.HMP6C, Araip.BP4Q3, Araip.Z7JRC, Araip.E7307, Araip.HPW81, Araip.L5YIB, Araip.K8IRF, Araip.ZI89S, Araip.1R43P, Araip.RJ07Z, Araip.Y5VI0, Araip.3PL7T, Araip.LVJ4W, Araip.RE496, Araip.SQN3B, Araip.FN0M9, Araip.R4F7W,
Araip.VYH11, Araip.V8ZVR, Araip.2D1WZ, Araip.K80PC, Araip.WL9WC, Araip.SSK3T, Araip.10Q84, Araip.H5QZ8, Araip.0U053, Araip.3D88P, Araip.X6695, Araip.YB33F, Araip.9M4V3, Araip.Q865J, Araip.B9S1X, Araip.63YUF, Araip.L4WNC, Araip.WBJ1M, Araip.Q64T1, Araip.8VN1R, Araip.9JM8H, Araip.ZX3RU, Araip.69KBB, Araip.US3ES, Araip.Z6YLX,
Araip.AX66J, Araip.P56IG, Araip.UQ4SY, Araip.INL03, Araip.1L9GW, Araip.31342, Araip.33EMF, Araip.R19MM, Araip.6Z9G4, Araip.VJ6YA, Araip.U5TCM, Araip.JX0VW, Araip.P4FLV, Araip.R7L63, Araip.9G8CD, Araip.2YY4D, Araip.I9AWD, Araip.D1KMK, Araip.90W62, Araip.0G2YJ, Araip.SZX77, Araip.I2QM4, Araip.59R5M, Araip.4IT76, Araip.36XSB,
Araip.TT5VE, Araip.VRN2M, Araip.37A6I, Araip.1F56R, Araip.DU3BQ, Araip.H3TVG, Araip.16C3C, Araip.IWX72, Araip.RCC8J, Araip.EWW86, Araip.F8GAV, Araip.FI3VK, Araip.4K9US, Araip.99HRF, Araip.49PJN, Araip.C1Y5Y, Araip.M8E98, Araip.NH0MF, Araip.DB812, Araip.LMW0J, Araip.W2ZQE, Araip.3C7BI, Araip.M8HGA, Araip.9D8G8, Araip.G5QF8,
Araip.K0Q5S, Araip.KU884, Araip.RCN2M, Araip.PK9UC, Araip.M9TCI, Araip.IGG5L, Araip.18WS6, Araip.EY2N6, Araip.MAN9C, Araip.8N3M1, Araip.GK5ZX, Araip.3XS24, Araip.L8XD1, Araip.2NP4Y, Araip.4HF43, Araip.SYQ2R, Araip.NTQ7I, Araip.ZZ82L, Araip.9152G, Araip.G7U46, Araip.1R17Z, Araip.K4V3D, Araip.9F1J3, Araip.2H1ED, Araip.ZD3PG,
Araip.K5MNX, Araip.7R9JL, Araip.69WKH, Araip.M8CB8, Araip.H7PIN, Araip.H68NF, Araip.4LB6F, Araip.D6ZI9, Araip.PCT0I, Araip.1F9FC, Araip.L8JW9, Araip.FWB5T, Araip.3L1PS, Araip.S2IAM, Araip.S7U1E, Araip.NTQ00, Araip.RT5MT, Araip.NW1RI, Araip.3X09P, Araip.2TC75, Araip.1M2QW, Araip.RQ3B0, Araip.95IW0, Araip.X5TTH, Araip.Z3JP5,
Araip.9FD7Y, Araip.MY16C, Araip.0KL68, Araip.P48A4, Araip.L84Z6, Araip.N2N62, Araip.6N2FC, Araip.28IPI, Araip.EUB5W, Araip.X3UTX, Araip.EC9JV, Araip.50QF7, Araip.TLY7C, Araip.45E81, Araip.ZN2ML, Araip.14ZCD, Araip.YJ33V, Araip.0J4JS, Araip.6M7IG, Araip.L0XMQ, Araip.B2B7T, Araip.J5910, Araip.XX35V, Araip.0TY5T, Araip.SW1X0,
Araip.IN0MX, Araip.H7QTQ, Araip.SAJ9N, Araip.H2P98, Araip.S0NGD, Araip.UNH79, Araip.A1E81, Araip.S7SLR, Araip.A2UVU, Araip.EK557, Araip.W32D6, Araip.V5VAM, Araip.D19R8, Araip.B9W5M, Araip.3B9U2, Araip.07UQY, Araip.90V1Z, Araip.742BB, Araip.BZ6KT, Araip.Y2JZW, Araip.AT1BS, Araip.BL2WM, Araip.0Q8IW, Araip.JL8C7, Araip.7P6TN,
Araip.9634I, Araip.19KHH, Araip.WIR2G, Araip.AP70G, Araip.SRC0D, Araip.PYL12, Araip.16JC5, Araip.ZH2RC, Araip.DRX5X, Araip.814ZT, Araip.VW1P0, Araip.7N79S, Araip.MB9LT, Araip.ZY979, Araip.E7MA9, Araip.Z2KAD, Araip.DRH91, Araip.W441F, Araip.S7AJ9, Araip.FEY2H, Araip.52LTS, Araip.HH468, Araip.KJ20Q, Araip.S2YFU, Araip.L3LJP,
Araip.R9VHK, Araip.8IH70, Araip.55PE5, Araip.G2F04, Araip.FDF5H, Araip.8R6NH, Araip.W9VV5, Araip.WJB94, Araip.0T7ES, Araip.CS91E, Araip.Y561F, Araip.QY1X6, Araip.1E908, Araip.QY9XJ, Araip.IUX0R, Araip.NH8GX, Araip.B7ULW, Araip.1QH3U, Araip.9V8AS, Araip.Z3ZCV, Araip.T1APB, Araip.D9XNI, Araip.K2YYN, Araip.0Y08C, Araip.3C3NX
